Cytoskeleton organisation > microtubular network > Kinesin microtubule-based motor protein activities > motor protein (Kinesin-4)
Triticum aestivum, MapMan bin assignment (PLAZA 5.0)

Identifier: 20.1.3.3
Parent bin: Cytoskeleton organisation > microtubular network > Kinesin microtubule-based motor protein activities

Genes assigned to this bin (6):
LOC123044527 LOC123052417 LOC123103296 LOC123111488 LOC123120708 LOC123188235
